Wybutosine-tRNA(Phe) biosynthesis in Lentithecium fluviatile CBS 122367

Class: tRNA modification. Proteins placed by automatic annotation (unreviewed entries).

Member: tRNA 4-demethylwyosine synthase (AdoMet-dependent) (EC 4.1.3.44). Genes: K458DRAFT_385746 (A0A6G1JC87)
  N(1)-methylguanosine(37) in tRNA(Phe) + pyruvate + S-adenosyl-L-methionine = 4-demethylwyosine(37) in tRNA(Phe) + 5'-deoxyadenosine + L-methionine + CO2 + H2O [RHEA:36347]
Member: tRNA(Phe) [7-(3-amino-3-carboxypropyl)wyosine(37)-O]-methyltransferase (EC 2.1.1.290); tRNA(Phe) {7-[3-amino-3-(methoxycarbonyl)propyl]wyosine(37)-N}-methoxycarbonyltransferase (EC 2.3.1.231). Genes: K458DRAFT_383508 (A0A6G1JJK0)
  7-[(3S)-3-amino-3-carboxypropyl]wyosine(37) in tRNA(Phe) + S-adenosyl-L-methionine = 7-[(3S)-(3-amino-3-methoxycarbonyl)propyl]wyosine(37) in tRNA(Phe) + S-adenosyl-L-homocysteine [RHEA:36903]
  7-[(3S)-(3-amino-3-methoxycarbonyl)propyl]wyosine(37) in tRNA(Phe) + S-adenosyl-L-methionine + CO2 = wybutosine(37) in tRNA(Phe) + S-adenosyl-L-homocysteine + 2 H(+) [RHEA:37119]
